Organism: Zoysia japonica ssp. nagirizaki
Source: MapMan bin assignment (PLAZA 5.0)

Genes assigned to this bin (3):
- Zjn_sc00024.1.g00910.1.am.mkhc
- Zjn_sc00044.1.g04450.1.sm.mkhc
- Zjn_sc00001.1.g01210.1.am.mk

MapMan bin: Lipid metabolism > lipid droplet-associated activities > associated factor (LDAP)
Identifier: 5.9.5
Parent bin: Lipid metabolism > lipid droplet-associated activities
